One subsystem of EMBL GEMs Desulfotomaculum intricatum NBRC 109411, a genome-scale metabolic model of Desulfotomaculum intricatum NBRC 109411: 3 reactions and 3 genes.
The model file names no subsystems; reactions are grouped by the subsystem or pathway that their identifiers have in BiGG, VMH, KEGG or MetaCyc, so a group may be only a fragment of its pathway.

reaction | equation | compartment | EC | gene rule | PMID
Pyruvate carboxylase | ATP + Bicarbonate + Pyruvate => ADP + H+ + Oxaloacetate + Phosphate | cytosol | 6.4.1.1 | WP_066637580.1 and WP_066637582.1 | -
Pyruvate dehydrogenase (dihydrolipoamide dehydrogenase) reversible | NAD+ + Dihydrolipoamide => H+ + NADH + Lipoamide | cytosol | 1.8.1.4 | WP_082789117.1 | -
Oxoglutarate dehydrogenase (lipoamide) | 2-Oxoglutarate + H+ + Lipoamide <=> CO2 + S Succinyldihydrolipoamide | cytosol | 1.2.4.2 | - | -

Genes: WP_066637580.1, WP_066637582.1, WP_082789117.1

Subsystem: TCA cycle